AMP biosynthesis via de novo pathway in Mycobacterium lepromatosis

Class: Purine metabolism. Proteins placed by automatic annotation (unreviewed entries).

Sub-pathway: AMP from IMP
Step 1 of 2: adenylosuccinate synthase (EC 6.3.4.4). Genes: purA (MLPM_0280, A0A0F4ESH5)
  IMP + L-aspartate + GTP = N(6)-(1,2-dicarboxyethyl)-AMP + GDP + phosphate + 2 H(+) [RHEA:15753]
Step 2 of 2: adenylosuccinate lyase (EC 4.3.2.2). Genes: purB (MLPM_2230, A0A0F4EQ41)
  N(6)-(1,2-dicarboxyethyl)-AMP = fumarate + AMP [RHEA:16853]
  (2S)-2-[5-amino-1-(5-phospho-beta-D-ribosyl)imidazole-4-carboxamido]succinate = 5-amino-1-(5-phospho-beta-D-ribosyl)imidazole-4-carboxamide + fumarate [RHEA:23920]
